Organism: Companilactobacillus bobalius DSM 19674. Proteins placed by automatic annotation (unreviewed entries).

Sub-pathway: AMP from IMP
Step 1 of 2: adenylosuccinate synthase (EC 6.3.4.4). Genes: purA (FC78_GL000741, A0A0R1KEH3)
  IMP + L-aspartate + GTP = N(6)-(1,2-dicarboxyethyl)-AMP + GDP + phosphate + 2 H(+) [RHEA:15753]
Step 2 of 2: adenylosuccinate lyase (EC 4.3.2.2). Genes: FC78_GL002547 (A0A0R1KNS5)
  (2S)-2-[5-amino-1-(5-phospho-beta-D-ribosyl)imidazole-4-carboxamido]succinate = 5-amino-1-(5-phospho-beta-D-ribosyl)imidazole-4-carboxamide + fumarate [RHEA:23920]
  N(6)-(1,2-dicarboxyethyl)-AMP = fumarate + AMP [RHEA:16853]

Pathway: AMP biosynthesis via de novo pathway (purine metabolism) in Companilactobacillus bobalius DSM 19674.
